A KEGG organism pathway
Organism: Pedobacter steynii (Prokaryotes > Bacteria > Bacteroidota > Pedobacter)
Genes are placed on KEGG's reference pathway by orthology. The organism may not use every step.

[Reaction sequence 1 (genes listed for only part of it)]
(1) L-Tyrosine <=> 3-(4-Hydroxyphenyl)pyruvate. L-Tyrosine + 2-Oxoglutarate <=> 3-(4-Hydroxyphenyl)pyruvate + L-Glutamate (R00734, EC 2.6.1.1, 2.6.1.9). Catalysed by aspartate aminotransferase: BFS30_18455, BFS30_05795, BFS30_01690; histidinol-phosphate aminotransferase: BFS30_14930.
(2) 3-(4-Hydroxyphenyl)pyruvate => Homogentisate. 3-(4-Hydroxyphenyl)pyruvate + Oxygen <=> Homogentisate + CO2 (R02521, EC 1.13.11.27). Catalysed by 4-hydroxyphenylpyruvate dioxygenase: BFS30_10350.
(3) Homogentisate => 4-Maleylacetoacetate. Homogentisate + Oxygen <=> 4-Maleylacetoacetate (R02519, EC 1.13.11.5). Catalysed by homogentisate 1,2-dioxygenase: BFS30_10355.
(4) 4-Maleylacetoacetate => 4-Fumarylacetoacetate. Reaction R03181. No gene is listed for this step.
(5) 4-Fumarylacetoacetate => Acetoacetate + Fumarate. Acetoacetate + Fumarate <=> 4-Fumarylacetoacetate + H2O (R01364, EC 3.7.1.2). Catalysed by fumarylacetoacetate (FAA) hydrolase: BFS30_10360.

[Further reactions]
Succinate semialdehyde => Succinate. Succinate semialdehyde + NAD+ + H2O <=> Succinate + NADH + H+ (R00713, EC 1.2.1.16). Catalysed by succinate-semialdehyde dehydrogenase / glutarate-semialdehyde dehydrogenase: BFS30_20215.
Succinate semialdehyde => Succinate. Succinate semialdehyde + NADP+ + H2O <=> Succinate + NADPH + H+ (R00714, EC 1.2.1.16, 1.2.1.79). Catalysed by succinate-semialdehyde dehydrogenase / glutarate-semialdehyde dehydrogenase: BFS30_20215.
3,4-Dihydroxyphenylethyleneglycol <=> 3,4-Dihydroxymandelaldehyde. 3,4-Dihydroxyphenylethyleneglycol + NAD+ <=> 3,4-Dihydroxymandelaldehyde + NADH + H+ (R04880, EC 1.1.1.1). Catalysed by S-(hydroxymethyl)glutathione dehydrogenase / alcohol dehydrogenase: BFS30_22320.

Name of this pathway: Tyrosine metabolism - Pedobacter steynii
KEGG pathway psty00350
Class: Metabolism > Amino acid metabolism
